D-alanine biosynthesis in Dissulfurirhabdus thermomarina

Class: Amino-acid biosynthesis. Proteins placed by automatic annotation (unreviewed entries).

Sub-pathway: D-alanine from L-alanine
Step 1 of 1: alanine racemase (EC 5.1.1.1). Genes: alr (G3N55_10285, A0A6N9TUW9)
  L-alanine = D-alanine [RHEA:20249]
